Methylglyoxal degradation in Pistricoccus aurantiacus

Class: Secondary metabolite metabolism. Proteins placed by automatic annotation (unreviewed entries).

Sub-pathway: (R)-lactate from methylglyoxal
Step 1 of 2: lactoylglutathione lyase (EC 4.4.1.5). Genes: gloA (FGL86_03035, A0A5B8SRR8)
  (R)-S-lactoylglutathione = methylglyoxal + glutathione [RHEA:19069]
Step 2 of 2: hydroxyacylglutathione hydrolase (EC 3.1.2.6). Genes: gloB (FGL86_13745, A0A5B8STM9)
  an S-(2-hydroxyacyl)glutathione + H2O = a 2-hydroxy carboxylate + glutathione + H(+) [RHEA:21864]
